Mevalonate pathway

Organism: Corymbia citriodora
Source: Plant Reactome R-CCI-1119615; GO: isoprenoid biosynthetic process (GO:0008299)

Inferred computationally, by protein orthology, from the curated rice pathway; names of forms and residue numbers follow that pathway's proteins.

Parent pathway: Secondary metabolism

Steps, following the curated links (steps without a link are placed after those that make their inputs):

1. Acetyl-CoA C-acetyltransferase
Inputs: 2 Ac-CoA
Outputs: ACA-CoA + CoA-SH
Compartment: cytosol
Catalyst: Homologues of acetyl-CoA acetyltransferase (LOC_OS09G07830.1), acetyl-CoA C-acetyltransferase activity (EC 2.3.1.9)
Where:
  Ac-CoA = acetyl-CoA(4-)
  ACA-CoA = acetoacetyl-CoA(4-)
  CoA-SH = coenzyme A(4-)
  Homologues of acetyl-CoA acetyltransferase (LOC_OS09G07830.1) = any of gene-BT93_H0588, gene-BT93_D1114
Next: step 2

2. Hydroxymethylglutaryl-CoA synthase
Inputs: ACA-CoA + Ac-CoA + H2O
Outputs: bHMG-CoA + CoA-SH
Compartment: cytosol
Catalyst: gene-BT93_D1743, hydroxymethylglutaryl-CoA synthase activity (EC 2.3.3.10)
Where:
  bHMG-CoA = (3S)-3-hydroxy-3-methylglutaryl-CoA(5-)
Next: step 3

3. Hydroxymethylglutaryl-CoA reductase (NADPH)
Inputs: bHMG-CoA + 2 NADPH
Outputs: CoA-SH + 2 NADP+ + (R)-mevalonate
Compartment: cytosol
Catalyst: hydroxymethylglutaryl-CoA reductase, hydroxymethylglutaryl-CoA reductase (NADPH) activity (EC 1.1.1.34)
Where:
  (R)-mevalonate = mevalonic acid
  hydroxymethylglutaryl-CoA reductase = any of Homologues of 3-hydroxy-3-methylglutaryl-coenzyme A reductase (LOC_OS08G40180.1), Homologues of 3-hydroxy-3-methylglutaryl-coenzyme A reductase (LOC_OS02G48330.1)
  Homologues of 3-hydroxy-3-methylglutaryl-coenzyme A reductase (LOC_OS08G40180.1) = any of gene-BT93_G1244, gene-BT93_H0705, gene-BT93_G1245, gene-BT93_I1191, gene-BT93_G1243, gene-BT93_F0078, gene-BT93_E1769, gene-BT93_J1742
  Homologues of 3-hydroxy-3-methylglutaryl-coenzyme A reductase (LOC_OS02G48330.1) = any of gene-BT93_E1769, gene-BT93_H0705, gene-BT93_I1191
Next: step 4

4. mevalonate kinase
Inputs: (R)-mevalonate + ATP
Outputs: MVA5P + ADP
Compartment: cytosol
Catalyst: gene-BT93_B1346, mevalonate kinase activity (EC 2.7.1.36)
Where:
  MVA5P = (R)-5-phosphonatomevalonate(3-)

5. diphosphomevalonate decarboxylase
Inputs: MVA5PP + ATP
Outputs: Pi + CO2 + ADP + IPPP
Compartment: cytosol
Catalyst: gene-BT93_J0065, diphosphomevalonate decarboxylase activity (EC 4.1.1.33)
Where:
  MVA5PP = (R)-5-diphosphonatomevalonate(4-)
  IPPP = isopentenyl diphosphate(3-)
Leads on, in another pathway, to: Isopentenyl-diphosphate delta-isomerase (in Methylerythritol phosphate pathway)

6. isopentenyl-diphosphate delta-isomerase
Inputs: IPPP
Outputs: DMAPP
Compartment: plastid stroma
Catalyst: Homologues of hydrolase (LOC_OS05G34180.1), isopentenyl-diphosphate delta-isomerase activity (EC 5.3.3.2)
Where:
  DMAPP = prenyl diphosphate
  Homologues of hydrolase (LOC_OS05G34180.1) = any of gene-BT93_A1560, gene-BT93_H1021
Follows, from another pathway: 1-hydroxy-2-methyl-2-(E)-butenyl 4-diphosphate+NAD(P)H+H+->delta3-isopentenyl-PP+NAD(P)++H2O (in Methylerythritol phosphate pathway)

Members (15): gene-BT93_A1560, gene-BT93_B1346, gene-BT93_D1114, gene-BT93_D1743, gene-BT93_E1769, gene-BT93_F0078, gene-BT93_G1243, gene-BT93_G1244, gene-BT93_G1245, gene-BT93_H0588, gene-BT93_H0705, gene-BT93_H1021, gene-BT93_I1191, gene-BT93_J0065, gene-BT93_J1742